Organism: Brassica napus
Source: MapMan bin assignment (PLAZA 5.0)

Genes assigned to this bin (4):
C09p67680 A10p27620 A02p43420 C02p63520

MapMan bin: RNA processing > organelle machinery > ribonuclease activities > endoribonuclease (MNU)
Identifier: 16.11.1.7
Parent bin: RNA processing > organelle machinery > ribonuclease activities
